Organism: Petunia axillaris
Source: MapMan bin assignment (PLAZA 5.0)

Genes assigned to this bin (7):
Peaxi162Scf00367g00010, Peaxi162Scf00534g00007, Peaxi162Scf00047g01029, Peaxi162Scf00817g00123, Peaxi162Scf00149g01112, Peaxi162Scf00107g01117, Peaxi162Scf00517g00424

MapMan bin: Cell cycle organisation > cytokinesis > cell-plate formation > SNARE cell-plate vesicle fusion complex > R-SNARE component VAMP721/VAMP722
Identifier: 13.4.2.3.4
Parent bin: Cell cycle organisation > cytokinesis > cell-plate formation > SNARE cell-plate vesicle fusion complex
